52773.3 (emmamglass/PATHGENN): Valine, leucine and isoleucine degradation
Organism: Schaalia meyeri
12 reactions and 6 genes.
The model file names no subsystems; reactions are grouped by the subsystem or pathway that their identifiers have in BiGG, VMH, KEGG or MetaCyc, so a group may be only a fragment of its pathway.
Identifiers like amy:ADJ76_04665 are KEGG genes, often of other species, which seem to stand in for this genome's matching genes.

- L-Valine + 2-Oxoglutarate <=> 3-Methyl-2-oxobutanoate + L-Glutamate in the cytosol. Valine Transaminase (EC 2.6.1.42, 2.6.1.6), encoded by amy:ADJ76_04665.
- L-Isoleucine + 2-Oxoglutarate <=> 3MOP + L-Glutamate in the cytosol. Isoleucine Transaminase (EC 2.6.1.42), encoded by amy:ADJ76_04665.
- L-Leucine + 2-Oxoglutarate <=> 4MOP + L-Glutamate in the cytosol. BRANCHED-CHAINAMINOTRANSFERLEU-RXN (EC 2.6.1.42, 2.6.1.6, 2.6.1.67), encoded by amy:ADJ76_04665.
- TPP + H+ + 4MOP <=> 3-Methyl-1-hydroxybutyl-TPP + CO2 in the cytosol. 3-methyl-2-oxobutanoate dehydrogenase, 4-Methyl-2-oxopentanoate transforming (EC 1.2.4.4), encoded by amy:ADJ76_05905.
- TPP + H+ + 3MOP <=> 2-Methyl-1-hydroxybutyl-TPP + CO2 in the cytosol. 3-methyl-2-oxobutanoate dehydrogenase, 3-Methyl-2-oxopentanoate transforming (EC 1.2.4.4), encoded by amy:ADJ76_05905.
- TPP + H+ + 3-Methyl-2-oxobutanoate <=> CO2 + 2-Methyl-1-hydroxypropyl-TPP in the cytosol. 3-methyl-2-oxobutanoate dehydrogenase (EC 1.2.4.4), encoded by amy:ADJ76_05905.
- 2-Methyl-1-hydroxypropyl-TPP + Lipoamide <=> TPP + S-(2-Methylpropionyl)-dihydrolipoamide in the cytosol. 3-methyl-2-oxobutanoate dehydrogenase, 2-Methyl-1-hydroxypropyl-ThPP transforming (EC 1.2.4.4), encoded by amy:ADJ76_05905.
- H2CO3 + ATP + Propionyl-CoA => D-methylmalonyl-CoA + ADP + Phosphate + H+ in the cytosol. Propionyl-Coa Carboxylase (EC 6.4.1.3), encoded by amy:ADJ76_03965 or amy:ADJ76_03960.
- Isovaleryl-CoA + FAD <=> Dimethylacryloyl-CoA + FADH2 in the cytosol. Isovaleryl-Coa Dehydrogenase (EC 1.3.8.4, 1.3.99.10, 1.3.99.3), encoded by fsl:EJO69_04790.
- H2O + Dimethylacryloyl-CoA <=> 3-Hydroxyisovaleryl-CoA in the cytosol. Enoyl-Coa Hydratase, 3-Hydroxyisovaleryl-Coa Forming (EC 4.2.1.17), encoded by dex:HWD60_13890.
- Methacrylyl-CoA + H2O <=> (S)-3-Hydroxyisobutyryl-CoA in the cytosol. (S)-3-Hydroxyisobutyryl-CoA hydro-lyase (EC 4.2.1.17), encoded by dex:HWD60_13890.
- 2-methyl-3-hydroxy-butyryl-CoA <=> Tiglyl-CoA + H2O in the cytosol. Unsaturated Acyl-Coa Hydratase (EC 4.2.1.17), encoded by dex:HWD60_13890.